Organism: Methanococcoides burtonii DSM 6242. Proteins placed by automatic annotation (unreviewed entries).

Other members. Genes: Mbur_2210 (Q12U01)

Pathway: coenzyme F420 biosynthesis (cofactor biosynthesis) in Methanococcoides burtonii DSM 6242.
